Organism: Galdieria sulphuraria
Source: MapMan bin assignment (Mercator4 X4, Ensembl Plants 39)

Beta subunit (1):
- Gasu_56650 (transcription initiation factor IIF beta subunit (TFIIF-beta) family protein)

MapMan bin: RNA biosynthesis > RNA polymerase II-dependent transcription > pre-initiation complex > TFIIf basal transcription factor complex
Identifier: 15.3.2.5
Parent bin: RNA biosynthesis > RNA polymerase II-dependent transcription > pre-initiation complex
Child terms with annotated genes: RNA biosynthesis > RNA polymerase II-dependent transcription > pre-initiation complex > TFIIf basal transcription factor complex > beta subunit (1)
